Organism: Ananas comosus
Source: PineappleCyc enzyme list, placed on PMN pathways by enzyme name (computationally predicted pathway/genome database)

Reactions in order:
1. dehydroascorbate + 2 glutathione => L-ascorbate + glutathione disulfide (EC 1.8.5.1)
   enzyme: dehydroascorbate reductase, encoded by Aco007470, Aco011938, Aco031586, Aco006241, Aco029373, Aco010984, Aco002899, Aco009923, Aco007057
   follows step 4
2. 2 L-ascorbate + hydrogen peroxide + 2 H+ => 2 monodehydroascorbate radical + 2 H2O (EC 1.11.1.11)
   enzyme: L-ascorbate peroxidase, encoded by Aco010380, Aco010379, Aco000471, Aco013881, Aco003278, Aco011018, Aco011020, Aco009360, Aco007908, Aco001526, Aco007028
   follows step 3
3. H+ + 2 monodehydroascorbate radical + NADPH => 2 L-ascorbate + NADP+ + 2 H+ (EC 1.6.5)
   no enzyme is linked to this step in the database
4. 2 monodehydroascorbate radical => L-ascorbate + dehydroascorbate + 2 H+ (spontaneous)
   follows step 2

Genes (20): Aco007470, Aco011938, Aco031586, Aco006241, Aco029373, Aco010984, Aco002899, Aco009923, Aco007057, Aco010380, Aco010379, Aco000471, Aco013881, Aco003278, Aco011018, Aco011020, Aco009360, Aco007908, Aco001526, Aco007028

Pathway name: ascorbate glutathione cycle

Identifier: PWY-2261
Synonyms: hydrogen peroxide detoxification
Pathway class: Reactive Oxygen Species Degradation
Evidence in the reference record: computational

Summary (from the reference record of this pathway):
Many metabolic processes, including respiration, photosynthetic electron transport and oxidation of glycolate in photorespiration, generate active oxygen species such as singleton oxygen and hydrogen peroxide. The toxic singleton oxygen and hydrogen peroxide can damage membrane lipids and certain enzymes and thus interrupt the cell function. The ascorbate-glutathione cycle scavenges hydrogen peroxide. In this cycle, ascorbate and glutathione are not consumed. They transfer reducing power from NADPH and reduce hydrogen peroxide to H2O. Hydrogen peroxide is reduced to H2O by ascorbate peroxidase using ascorbate, which generates monodehydroascorbate. Monodehydroascorbate is a radical. It can be reduced to ascorbate by monodehydroascorbate reductase. If not reduced rapidly, monodehydroascorbate is disproportionated into ascorbate and dehydroascorbate. Dehydroascorbate is reduced to ascorbate by dehydroascorbate reductase using reduced glutathione as the reducing agent. Oxidized glutathione is in-turn reduced by glutathione reductase using NADPH. The ascorbate-glutathione cycle presents in at least four different subcellular locations including the cytosol, chloroplast, mitochondrion and peroxisome. Studies of the Arabidopsis enzymes of the pathway show that the same set of enzymes, including ascorbate peroxidase, monodehydroascorbate reductase and glutathione reductase, are dual targeted to chloroplast and mitochondrion[PMID 12954611].
